Organism: Botryotinia narcissicola. Proteins placed by automatic annotation (unreviewed entries).

Other members. Genes: BOTNAR_0383g00070 (A0A4Z1HNT6)

Pathway: ergot alkaloid biosynthesis (alkaloid biosynthesis) in Botryotinia narcissicola.
